Glycerol degradation via glycerol kinase pathway in Corallococcus llansteffanensis

Class: Polyol metabolism. Proteins placed by automatic annotation (unreviewed entries).

Sub-pathway: sn-glycerol 3-phosphate from glycerol
Step 1 of 1: glycerol kinase (EC 2.7.1.30). Genes: glpK (D7V93_15620, A0A3A8PRY9)
  glycerol + ATP = sn-glycerol 3-phosphate + ADP + H(+) [RHEA:21644]
